A KEGG organism pathway
Organism: Pseudomonas hamedanensis (Prokaryotes > Bacteria > other Gammaproteobacteria > Pseudomonas)
Genes are placed on KEGG's reference pathway by orthology. The organism may not use every step.
Only part of this genome's gene assignments is listed here.

[Genes]
  gspD (HU739_005450): general secretion pathway protein D [K02453]
  gspE (HU739_005445): type II secretion system ATPase GspE [K02454; EC 7.4.2.8]
  tadA (HU739_019130): Flp pilus assembly complex ATPase component TadA [K02454; EC 7.4.2.8]
  gspF (HU739_005440): general secretion pathway protein F [K02455]
  gspG (HU739_005470): general secretion pathway protein G [K02456]
  gspI (HU739_005475): general secretion pathway protein I [K02458]
  gspK (HU739_005465): general secretion pathway protein K [K02460]
  secA (HU739_022810): preprotein translocase subunit SecA [K03070; EC 7.4.2.8]
  secB (HU739_015905): preprotein translocase subunit SecB [K03071]
  secD (HU739_023770): preprotein translocase subunit SecD [K03072]
  secE (HU739_026165): preprotein translocase subunit SecE [K03073]
  secF (HU739_023765): preprotein translocase subunit SecF [K03074]
  secG (HU739_013720): preprotein translocase subunit SecG [K03075]
  secY (HU739_026000): preprotein translocase subunit SecY [K03076]
  ffh (HU739_012405): signal recognition particle protein [K03106; EC 3.6.5.4]
  ftsY (HU739_019540): fused signal recognition particle receptor [K03110]
  tatB (HU739_015675): sec-independent protein translocase protein TatB [K03117]
  tatC (HU739_015680): sec-independent protein translocase protein TatC [K03118]
  virB5 (HU739_013635): type IV secretion system protein VirB5 [K03200]
  yajC (HU739_023775): preprotein translocase subunit YajC [K03210]
  yidC (HU739_017640): YidC/Oxa1 family membrane protein insertase [K03217]
  tssM (HU739_018390): type VI secretion system protein ImpL [K11891]
  icmH (HU739_018385): type VI secretion system protein ImpK [K11892]
  tssJ (HU739_018375): type VI secretion system protein VasD [K11906]
  tssH (HU739_018355): type VI secretion system protein VasG [K11907]
  HU739_018395: serine/threonine-protein phosphatase [K11915; EC 3.1.3.16]
  HU739_015110: TolC family outer membrane protein [K12340]

This pathway is Bacterial secretion system - Pseudomonas hamedanensis.
KEGG pathway phv03070
Class: Environmental Information Processing > Membrane transport
